# altered visual phototransduction pathway

Organism: Mus musculus
Source: Rat Genome Database Pathway Ontology annotations
Evidence codes: ISO sequence orthology

Alterations in the visual phototransduction signaling have been linked to a number conditions such as retinits pigmentosa (RP), Bardet-Biedl syndrome (BBS), macular degeneration and others. More than 200 point mutations in rhodopsin account for ~25% of the autosomal dominant type of RP.

Genes annotated directly (8):
- Cnga1 (cyclic nucleotide gated channel alpha 1): ISO PMID:20212494
- Cngb1 (cyclic nucleotide gated channel beta 1): ISO PMID:20212494
- Guca1b (guanylate cyclase activator 1B): ISO PMID:20212494
- Pde6a (phosphodiesterase 6A, cGMP-specific, rod, alpha): ISO PMID:20212494
- Pde6b (phosphodiesterase 6B, cGMP, rod receptor, beta polypeptide): ISO PMID:20212494
- Pde6g (phosphodiesterase 6G, cGMP-specific, rod, gamma): ISO PMID:20212494
- Rho (rhodopsin): ISO PMID:20212494
- Sag (S-antigen, retina and pineal gland (arrestin)): ISO PMID:20212494

Identifier: PW:0001495
Parent terms: is a visual phototransduction pathway; is a altered photosignal transduction pathway; is a altered vitamin A and metabolites signaling pathway
